# Coenzyme metabolism > molybdenum cofactor biosynthesis > precursor Z biosynthesis > accessory protein (CNX3)

Organism: Glycine max
Source: MapMan bin assignment (MapMan store resource 533)

Genes assigned to this bin (1):
- LOC100527711 (cyclic pyranopterin monophosphate synthase, mitochondrial)

Identifier: 7.1.1.2
Parent bin: Coenzyme metabolism > molybdenum cofactor biosynthesis > precursor Z biosynthesis
